Organism: Halovivax ruber XH-70, genome GCF_000328525.1 (Euryarchaeota); 2 of 25 orthologous groups of one pathway present.

- TssI, Type VI secretion system spike component VgrG/TssI (COG3501): HALRU_RS00625 (WP_015299485.1, 246 aa)
- PAAR, Type VI secretion system tip component, contains N-terminal Pro-Ala-Ala-Arg (PAAR) domain (COG4104): HALRU_RS00630 (WP_007701622.1, 96 aa)
Not found in this genome: TssA (COG3515), TssB (COG3516), TssC (COG3517), TssD (COG3157), TssE (COG3518), TssF (COG3519), TssG (COG3520), TssJ (COG3521), TssK (COG3522), TssL (COG3455), TssM (COG3523), TssN (COG6047), TssO (COG6048), Fha1 (COG3456), TagF (COG3913), TagJ (COG4455), TagO (COG6040), Tai4 (COG6045), Tsi6 (COG6042), Tsi6 (COG6043), TsiV (COG6046), Tae4 (COG6044), VasL (COG6041)

Pathway or system: Type VI secretion system.
